Organism: Asparagus officinalis
Source: MapMan bin assignment (PLAZA 5.0)

Genes assigned to this bin (1):
- evm.TU.AsparagusV1_05.1024.V1.1

MapMan bin: Phytohormone action > signalling peptides > NCRP (non-cysteine-rich-peptide) category > CEP-peptide activity > CEP-peptide receptor (CEPR)
Identifier: 11.10.1.3.2
Parent bin: Phytohormone action > signalling peptides > NCRP (non-cysteine-rich-peptide) category > CEP-peptide activity
